A KEGG organism pathway
Organism: Rhodococcus pyridinivorans SB3094 (Prokaryotes > Bacteria > Actinomycetota > Rhodococcus)
The steps and any description are KEGG's general ones. This genome's genes are matched to them by orthology.

## Reactions
  Daidzin => Daidzein. Daidzin + H2O <=> Daidzein + beta-D-Glucose (R13051, EC 3.2.1.21). Catalysed by beta-glucosidase: Y013_23530.
  Genistin => Genistein. Genistin + H2O <=> Genistein + beta-D-Glucose (R13052, EC 3.2.1.21). Catalysed by beta-glucosidase: Y013_23530.
  Isoquercitrin => Quercetin. Isoquercitrin + H2O <=> Quercetin + beta-D-Glucose (R13065, EC 3.2.1.21). Catalysed by beta-glucosidase: Y013_23530.
  Naringenin 7-O-beta-D-glucoside => Naringenin. Naringenin 7-O-beta-D-glucoside + H2O <=> Naringenin + beta-D-Glucose (R13081, EC 3.2.1.21). Catalysed by beta-glucosidase: Y013_23530.

The pathway described above: Degradation of flavonoids - Rhodococcus pyridinivorans SB3094
KEGG pathway rpy00946
Class: Metabolism > Biosynthesis of other secondary metabolites
